Organism: Rattus norvegicus (translated from human by orthology)
Evidence: text mining, prediction, high-throughput screens or automatic expansion of pathway diagrams; not curated as such by hand

Text-mined or predicted regulation:
Prkcb (Protein kinase C beta type) acts on [this gene product] [NetworKIN; PMID 17570479]
Prkg1 acts on [this gene product] [NetworKIN; PMID 17570479]
Rps6ka3 acts on [this gene product] [NetworKIN; PMID 17570479]
Signalling regulators without a cited paper, each acts on [this gene product]: Prkacb [Reactome]
Nr0b2 (Nuclear receptor subfamily 0 group B member 2) represses transcription of [this gene product] [ExTRI, GEREDB; PMID 12198243, 22424975]
A6JNM5 induces transcription of [this gene product] [ExTRI; PMID 23523156]
A6KCU0 induces transcription of [this gene product] [ExTRI, GEREDB; PMID 14560020]
Gli2 represses transcription of [this gene product] [TFactS, DoRothEA confidence D; PMID 14691458]
Gtf3a induces transcription of [this gene product] [ExTRI; PMID 24807696]
Ncor1 induces transcription of [this gene product] [ExTRI; PMID 20339114]
Ncor2 induces transcription of [this gene product] [GEREDB; PMID 12897148]
Nr1h4 induces transcription of [this gene product] [GEREDB; PMID 10968783]
Nr1i2 (Nuclear receptor subfamily 1 group I member 2) induces transcription of [this gene product] [GEREDB; PMID 15883047]
Transcription factors without a cited paper, each regulates transcription of [this gene product]: A0A8I5ZMQ8, Egr1, Esr1, Ets1, Fos, Foxp1, Gata2, Gata3, Mitf, Prdm14, Spi1, Tal1, Tfap2c [PAZAR, DoRothEA confidence D]; E2f4, Jun [RegNetwork, TRED, DoRothEA confidence D]; Nfe2l1 [ReMap, DoRothEA confidence D]

Target: Abca1
Identifier: A0A8I5ZLK5